Organism: Chryseobacterium elymi. Proteins placed by automatic annotation (unreviewed entries).

Sub-pathway: sirohydrochlorin from precorrin-2
Step 1 of 1: precorrin-2 dehydrogenase (EC 1.3.1.76). Genes: DRF60_01655 (A0A3D9DRH6)
  precorrin-2 + NAD(+) = sirohydrochlorin + NADH + 2 H(+) [RHEA:15613]

Pathway: siroheme biosynthesis (porphyrin-containing compound metabolism) in Chryseobacterium elymi.
